Path2Models BMID000000141350: genome-scale metabolic model of Serratia sp. AS12
Generated automatically from KEGG and MetaCyc with the SuBliMinaL Toolbox for the Path2Models project (PMID 24180668). The file also holds 2306 placeholder transport steps without genes, one for each metabolite, which are not listed.

The model has 2452 reactions, 4549 metabolites and 2312 genes. Metabolites by compartment: intracellular 2258, extracellular 2258, biomass 33.
The model assigns no subsystems; reactions are grouped by the KEGG pathway of their KEGG reaction, so a group may be only a fragment of its pathway. Arrows are two-way because the pipeline did not curate directions.

Subsystems (reactions, genes):
- Reactions with no subsystem: 977, 847
- Purine metabolism: 109, 149
- Pyrimidine metabolism: 85, 93
- Arginine and proline metabolism: 69, 101
- Glycolysis / Gluconeogenesis: 49, 124
- Amino sugar and nucleotide sugar metabolism: 47, 78
- Cysteine and methionine metabolism: 47, 85
- Pyruvate metabolism: 44, 96
- Glycine, serine and threonine metabolism: 42, 89
- Starch and sucrose metabolism: 36, 53
- Fatty acid degradation: 36, 27
- Glycerophospholipid metabolism: 34, 49
- Pentose phosphate pathway: 33, 72
- Ubiquinone and other terpenoid-quinone biosynthesis: 33, 44
- Phenylalanine, tyrosine and tryptophan biosynthesis: 33, 65
- Methane metabolism: 32, 86
- Alanine, aspartate and glutamate metabolism: 32, 67
- Galactose metabolism: 31, 32
- Porphyrin and chlorophyll metabolism: 31, 36
- Carbon fixation pathways in prokaryotes: 30, 85
- Glyoxylate and dicarboxylate metabolism: 29, 54
- Fatty acid biosynthesis: 29, 25
- Folate biosynthesis: 29, 37
- Tyrosine metabolism: 27, 36
- One carbon pool by folate: 27, 29
- Phenylalanine metabolism: 27, 55
- Citrate cycle (TCA cycle): 26, 62
- Fatty acid elongation: 25, 16
- Aminoacyl-tRNA biosynthesis: 25, 52
- Valine, leucine and isoleucine biosynthesis: 24, 45
- Nicotinate and nicotinamide metabolism: 24, 37
- Fructose and mannose metabolism: 23, 37
- Butanoate metabolism: 23, 70
- Benzoate degradation: 23, 51
- Propanoate metabolism: 22, 28
- Tryptophan metabolism: 22, 25
- Pentose and glucuronate interconversions: 21, 36
- Glutathione metabolism: 21, 37
- Carbon fixation in photosynthetic organisms: 20, 46
- Nitrogen metabolism: 20, 51
- Pantothenate and CoA biosynthesis: 20, 55
- Histidine metabolism: 20, 35
- Lipopolysaccharide biosynthesis: 20, 27
- Valine, leucine and isoleucine degradation: 19, 27
- Lysine biosynthesis: 18, 36
- Vitamin B6 metabolism: 18, 20
- Inositol phosphate metabolism: 17, 19
- Sulfur metabolism: 17, 32
- Terpenoid backbone biosynthesis: 17, 26
- Biotin metabolism: 17, 28
- Glycerolipid metabolism: 15, 26
- Thiamine metabolism: 15, 20
- Lysine degradation: 14, 24
- Peptidoglycan biosynthesis: 14, 23
- Selenocompound metabolism: 14, 30
- Aminobenzoate degradation: 13, 19
- Riboflavin metabolism: 13, 18
- Biosynthesis of unsaturated fatty acids: 11, 26
- Ascorbate and aldarate metabolism: 10, 21
- Cyanoamino acid metabolism: 10, 16
- Dioxin degradation: 10, 13
- beta-Alanine metabolism: 9, 16
- Chlorocyclohexane and chlorobenzene degradation: 9, 3
- Xylene degradation: 9, 10
- Streptomycin biosynthesis: 9, 16
- Steroid biosynthesis: 9, 0
- alpha-Linolenic acid metabolism: 8, 9
- Toluene degradation: 8, 10
- D-Glutamine and D-glutamate metabolism: 7, 26
- Styrene degradation: 7, 4
- Ether lipid metabolism: 7, 3
- Taurine and hypotaurine metabolism: 6, 14
- C5-Branched dibasic acid metabolism: 6, 25
- Phosphonate and phosphinate metabolism: 6, 10
- Lipoic acid metabolism: 6, 4
- Steroid degradation: 6, 1
- Tropane, piperidine and pyridine alkaloid biosynthesis: 5, 15
- Polyketide sugar unit biosynthesis: 5, 9
- Sphingolipid metabolism: 5, 4
- Phenylpropanoid biosynthesis: 5, 2
- Biosynthesis of siderophore group nonribosomal peptides: 4, 9
- Glucosinolate biosynthesis: 4, 7
- Geraniol degradation: 4, 6
- Isoquinoline alkaloid biosynthesis: 4, 10
- Caprolactam degradation: 4, 9
- Arachidonic acid metabolism: 4, 7
- Chloroalkane and chloroalkene degradation: 4, 4
- Naphthalene degradation: 4, 4
- Caffeine metabolism: 4, 0
- Betalain biosynthesis: 4, 1
- D-Alanine metabolism: 3, 10
- Butirosin and neomycin biosynthesis: 3, 6
- Nitrotoluene degradation: 3, 2
- Retinol metabolism: 3, 5
- Tetracycline biosynthesis: 2, 5
- Biosynthesis of type II polyketide products: 2, 3
- Novobiocin biosynthesis: 2, 9
- Polycyclic aromatic hydrocarbon degradation: 2, 5
- Fluorobenzoate degradation: 2, 1
- Linoleic acid metabolism: 2, 7
- Ethylbenzene degradation: 2, 3
- Limonene and pinene degradation: 2, 4
- Glycosphingolipid biosynthesis - ganglio series: 2, 2
- Glycosaminoglycan degradation: 2, 2
- Penicillin and cephalosporin biosynthesis: 2, 3
- Insect hormone biosynthesis: 2, 0
- Biosynthesis of 12-, 14- and 16-membered macrolides: 2, 0
- Aflatoxin biosynthesis: 1, 4
- Benzoxazinoid biosynthesis: 1, 3
- Biosynthesis of vancomycin group antibiotics: 1, 2
- Zeatin biosynthesis: 1, 1
- Biosynthesis of ansamycins: 1, 1
- Primary bile acid biosynthesis: 1, 1
- Indole alkaloid biosynthesis: 1, 1
- Sesquiterpenoid and triterpenoid biosynthesis: 1, 0
- Synthesis and degradation of ketone bodies: 1, 1
- Atrazine degradation: 1, 2

Biomass reaction BIOMASS_REACTION: glycine + L-tyrosine zwitterion + L-aspartate(1-) + L-lysinium(1+) + L-threonine zwitterion + L-isoleucine zwitterion + L-leucine zwitterion + L-valine zwitterion + L-argininium(1+) + L-asparagine zwitterion + glutamate(1-) + L-glutamine zwitterion + L-proline + L-histidine zwitterion + L-alanine zwitterion + L-serine + L-cysteine zwitterion + L-methionine zwitterion + L-phenylalanine + L-tryptophan zwitterion + AMP + GMP(3-) + CMP + UMP(2-) + dAMP + dGMP(2-) + dCMP(2-) + dTMP + glycogen + ATP => ADP + phosphate + biomass